L-leucine biosynthesis in Haloferax denitrificans ATCC 35960

Class: Amino-acid biosynthesis. Proteins placed by automatic annotation (unreviewed entries).

Sub-pathway: L-leucine from 3-methyl-2-oxobutanoate
Step 2 of 4: 3-isopropylmalate dehydratase (EC 4.2.1.33). Genes: leuC (C438_16554, M0IZ25), C438_16559 (M0IZZ6), leuD (C438_03437, M0JE35), leuC (C438_03432, M0JEJ7)
  (2R,3S)-3-isopropylmalate = (2S)-2-isopropylmalate [RHEA:32287]
Step 4 of 4: branched-chain-amino-acid transaminase (EC 2.6.1.42). Genes: ilvE (C438_09257, M0JCE5)
  L-isoleucine + 2-oxoglutarate = (S)-3-methyl-2-oxopentanoate + L-glutamate [RHEA:24801]
  L-valine + 2-oxoglutarate = 3-methyl-2-oxobutanoate + L-glutamate [RHEA:24813]
  L-leucine + 2-oxoglutarate = 4-methyl-2-oxopentanoate + L-glutamate [RHEA:18321]
